Organism: Nocardioides albus. Proteins placed by automatic annotation (unreviewed entries).

Sub-pathway: AMP from ADP
Step 1 of 1: adenylate kinase (EC 2.7.4.3). Genes: adk (FHS12_001803, A0A7W5A384)
  AMP + ATP = 2 ADP [RHEA:12973]

Sub-pathway: AMP from adenine
Step 1 of 1: adenine phosphoribosyltransferase (EC 2.4.2.7). Genes: apt (FHS12_004776, A0A7W5A957)
  AMP + diphosphate = 5-phospho-alpha-D-ribose 1-diphosphate + adenine [RHEA:16609]

Pathway: AMP biosynthesis via salvage pathway (purine metabolism) in Nocardioides albus.
